L-isoleucine biosynthesis in Providencia alcalifaciens DSM 30120

Class: Amino-acid biosynthesis. Proteins placed by automatic annotation (unreviewed entries).

Sub-pathway: 2-oxobutanoate from L-threonine
Step 1 of 1: threonine ammonia-lyase (EC 4.3.1.19). Genes: ilvA (PROVALCAL_01265, B6XD43)
  L-threonine = 2-oxobutanoate + NH4(+) [RHEA:22108]

Sub-pathway: L-isoleucine from 2-oxobutanoate
Step 1 of 4: acetolactate synthase (EC 2.2.1.6). Genes: ilvB (PROVALCAL_01269, B6XD47), ilvB (PROVALCAL_01359, B6XDD7), PROVALCAL_01360 (B6XDD8), ilvB (PROVALCAL_03842, B6XKD2), ilvN (PROVALCAL_03843, B6XKD3)
  2 pyruvate + H(+) = (2S)-2-acetolactate + CO2 [RHEA:25249]
Step 2 of 4: ketol-acid reductoisomerase (NADP(+)) (EC 1.1.1.86); ketol-acid reductoisomerase [NAD(P)(+)] (EC 1.1.1.383). Genes: ilvC (PROVALCAL_01263, B6XD41)
  (2R)-2,3-dihydroxy-3-methylbutanoate + NADP(+) = (2S)-2-acetolactate + NADPH + H(+) [RHEA:22068]
  (2R,3R)-2,3-dihydroxy-3-methylpentanoate + NADP(+) = (S)-2-ethyl-2-hydroxy-3-oxobutanoate + NADPH + H(+) [RHEA:13493]
Step 3 of 4: dihydroxy-acid dehydratase (EC 4.2.1.9). Genes: ilvD (PROVALCAL_01266, B6XD44)
  (2R)-2,3-dihydroxy-3-methylbutanoate = 3-methyl-2-oxobutanoate + H2O [RHEA:24809]
  (2R,3R)-2,3-dihydroxy-3-methylpentanoate = (S)-3-methyl-2-oxopentanoate + H2O [RHEA:27694]
Step 4 of 4: branched-chain-amino-acid transaminase (EC 2.6.1.42). Genes: ilvE (PROVALCAL_01267, B6XD45)
  L-valine + 2-oxoglutarate = 3-methyl-2-oxobutanoate + L-glutamate [RHEA:24813]
  L-isoleucine + 2-oxoglutarate = (S)-3-methyl-2-oxopentanoate + L-glutamate [RHEA:24801]
  L-leucine + 2-oxoglutarate = 4-methyl-2-oxopentanoate + L-glutamate [RHEA:18321]
